Isopentenyl diphosphate biosynthesis via DXP pathway in Pseudomonas mosselii

Class: Isoprenoid biosynthesis. Proteins placed by automatic annotation (unreviewed entries).

Sub-pathway: isopentenyl diphosphate from 1-deoxy-D-xylulose 5-phosphate
Step 1 of 6: 1-deoxy-D-xylulose-5-phosphate reductoisomerase (EC 1.1.1.267). Genes: dxr (FEM01_06810, A0A5R8ZBP5)
  2-C-methyl-D-erythritol 4-phosphate + NADP(+) = 1-deoxy-D-xylulose 5-phosphate + NADPH + H(+) [RHEA:13717]
Step 2 of 6: 2-C-methyl-D-erythritol 4-phosphate cytidylyltransferase (EC 2.7.7.60). Genes: ispD (FEM01_06730, A0A5R8ZE96)
  2-C-methyl-D-erythritol 4-phosphate + CTP + H(+) = 4-CDP-2-C-methyl-D-erythritol + diphosphate [RHEA:13429]
Step 3 of 6: 4-(cytidine 5'-diphospho)-2-C-methyl-D-erythritol kinase (EC 2.7.1.148). Genes: ispE (FEM01_08625, A0A5R8ZCQ4)
  4-CDP-2-C-methyl-D-erythritol + ATP = 4-CDP-2-C-methyl-D-erythritol 2-phosphate + ADP + H(+) [RHEA:18437]
Step 4 of 6: 2-C-methyl-D-erythritol 2,4-cyclodiphosphate synthase (EC 4.6.1.12). Genes: ispF (FEM01_06710, A0A5R8ZBL8)
  4-CDP-2-C-methyl-D-erythritol 2-phosphate = 2-C-methyl-D-erythritol 2,4-cyclic diphosphate + CMP [RHEA:23864]
Step 5 of 6: (E)-4-hydroxy-3-methylbut-2-enyl-diphosphate synthase (flavodoxin) (EC 1.17.7.3). Genes: ispG (FEM01_08015, A0A5R8ZF35)
  (2E)-4-hydroxy-3-methylbut-2-enyl diphosphate + oxidized [flavodoxin] + H2O + 2 H(+) = 2-C-methyl-D-erythritol 2,4-cyclic diphosphate + reduced [flavodoxin] [RHEA:43604]
Step 6 of 6: 4-hydroxy-3-methylbut-2-enyl diphosphate reductase (EC 1.17.7.4). Genes: ispH (FEM01_12210, A0A5R8Z2Z7)
  isopentenyl diphosphate + 2 oxidized [2Fe-2S]-[ferredoxin] + H2O = (2E)-4-hydroxy-3-methylbut-2-enyl diphosphate + 2 reduced [2Fe-2S]-[ferredoxin] + 2 H(+) [RHEA:24488]
  dimethylallyl diphosphate + 2 oxidized [2Fe-2S]-[ferredoxin] + H2O = (2E)-4-hydroxy-3-methylbut-2-enyl diphosphate + 2 reduced [2Fe-2S]-[ferredoxin] + 2 H(+) [RHEA:24825]
